Organism: Caminicella sporogenes DSM 14501. Proteins placed by automatic annotation (unreviewed entries).

Sub-pathway: 7,8-dihydroneopterin triphosphate from GTP
Step 1 of 1: GTP cyclohydrolase I (EC 3.5.4.16). Genes: folE (SAMN02745883_01068, A0A1M6P1J8)
  GTP + H2O = 7,8-dihydroneopterin 3'-triphosphate + formate + H(+) [RHEA:17473]

Pathway: 7,8-dihydroneopterin triphosphate biosynthesis (cofactor biosynthesis) in Caminicella sporogenes DSM 14501.
